Thiamine diphosphate biosynthesis in Idiomarina seosinensis

Class: Cofactor biosynthesis. Proteins placed by automatic annotation (unreviewed entries).

Sub-pathway: thiamine diphosphate from thiamine phosphate
Step 1 of 1: thiamine-phosphate kinase (EC 2.7.4.16). Genes: thiL (CWI81_09910, A0A432ZD39)
  thiamine phosphate + ATP = thiamine diphosphate + ADP [RHEA:15913]

Not placed at a step:
Member: tRNA uracil 4-sulfurtransferase (EC 2.8.1.4). Genes: thiI (CWI81_09945, A0A432ZDP3)
  [ThiI sulfur-carrier protein]-S-sulfanyl-L-cysteine + a uridine in tRNA + 2 reduced [2Fe-2S]-[ferredoxin] + ATP + H(+) = [ThiI sulfur-carrier protein]-L-cysteine + a 4-thiouridine in tRNA + 2 oxidized [2Fe-2S]-[ferredoxin] + AMP + diphosphate [RHEA:24176]
  [ThiS sulfur-carrier protein]-C-terminal Gly-Gly-AMP + S-sulfanyl-L-cysteinyl-[cysteine desulfurase] + AH2 = [ThiS sulfur-carrier protein]-C-terminal-Gly-aminoethanethioate + L-cysteinyl-[cysteine desulfurase] + A + AMP + 2 H(+) [RHEA:43340]
